Organism: Steatornis caripensis. Proteins placed by automatic annotation (unreviewed entries).

Member: diacylglycerol kinase (ATP) (EC 2.7.1.107). Genes: Dgkh (STECAR_R14422, A0A7K6WCX4)
  a 1,2-diacyl-sn-glycerol + ATP = a 1,2-diacyl-sn-glycero-3-phosphate + ADP + H(+) [RHEA:10272]
  1,2-di-(9Z-octadecenoyl)-sn-glycerol + ATP = 1,2-di-(9Z-octadecenoyl)-sn-glycero-3-phosphate + ADP + H(+) [RHEA:40327]
Member: diacylglycerol kinase (ATP) (EC 2.7.1.107). Genes: Dgki (STECAR_R05926, A0A7K6W0Z8)
  a 1,2-diacyl-sn-glycerol + ATP = a 1,2-diacyl-sn-glycero-3-phosphate + ADP + H(+) [RHEA:10272]
  1,2-di-(9Z-octadecenoyl)-sn-glycerol + ATP = 1,2-di-(9Z-octadecenoyl)-sn-glycero-3-phosphate + ADP + H(+) [RHEA:40327]
  1-octadecanoyl-2-(5Z,8Z,11Z,14Z-eicosatetraenoyl)-sn-glycerol + ATP = 1-octadecanoyl-2-(5Z,8Z,11Z,14Z-eicosatetraenoyl)-sn-glycero-3-phosphate + ADP + H(+) [RHEA:40323]
Member: diacylglycerol kinase (ATP) (EC 2.7.1.107); alkylglycerol kinase (EC 2.7.1.93). Genes: Dgkq (STECAR_R04425, A0A7K6WAA5)
  a 1,2-diacyl-sn-glycerol + ATP = a 1,2-diacyl-sn-glycero-3-phosphate + ADP + H(+) [RHEA:10272]
  1,2-di-(9Z-octadecenoyl)-sn-glycerol + ATP = 1,2-di-(9Z-octadecenoyl)-sn-glycero-3-phosphate + ADP + H(+) [RHEA:40327]
  1-octadecanoyl-2-(5Z,8Z,11Z,14Z-eicosatetraenoyl)-sn-glycerol + ATP = 1-octadecanoyl-2-(5Z,8Z,11Z,14Z-eicosatetraenoyl)-sn-glycero-3-phosphate + ADP + H(+) [RHEA:40323]
  1-O-hexadecyl-sn-glycerol + ATP = 1-O-hexadecyl-sn-glycero-3-phosphate + ADP + H(+) [RHEA:41672]
  1-O-hexadecyl-2-acetyl-sn-glycerol + ATP = 1-O-hexadecyl-2-acetyl-sn-glycero-3-phosphate + ADP + H(+) [RHEA:41676]
  1-O-alkyl-2-acyl-sn-glycerol + ATP = 1-O-alkyl-2-acyl-sn-glycero-3-phosphate + ADP + H(+) [RHEA:44072]
  a 1-O-alkyl-sn-glycerol + ATP = a 1-O-alkyl-sn-glycero-3-phosphate + ADP + H(+) [RHEA:16937]
Member: diacylglycerol kinase (ATP) (EC 2.7.1.107). Genes: Dgkb_1 (STECAR_R10169, A0A7K6WVL8)
  a 1,2-diacyl-sn-glycerol + ATP = a 1,2-diacyl-sn-glycero-3-phosphate + ADP + H(+) [RHEA:10272]
  1,2-di-(9Z-octadecenoyl)-sn-glycerol + ATP = 1,2-di-(9Z-octadecenoyl)-sn-glycero-3-phosphate + ADP + H(+) [RHEA:40327]
  1-octadecanoyl-2-(5Z,8Z,11Z,14Z-eicosatetraenoyl)-sn-glycerol + ATP = 1-octadecanoyl-2-(5Z,8Z,11Z,14Z-eicosatetraenoyl)-sn-glycero-3-phosphate + ADP + H(+) [RHEA:40323]
  1,2-didecanoyl-sn-glycerol + ATP = 1,2-didecanoyl-sn-glycero-3-phosphate + ADP + H(+) [RHEA:43428]
Member: diacylglycerol kinase (ATP) (EC 2.7.1.107). Genes: Dgke (STECAR_R03156, A0A7K6WPZ7)
  a 1,2-diacyl-sn-glycerol + ATP = a 1,2-diacyl-sn-glycero-3-phosphate + ADP + H(+) [RHEA:10272]
  1,2-di-(9Z-octadecenoyl)-sn-glycerol + ATP = 1,2-di-(9Z-octadecenoyl)-sn-glycero-3-phosphate + ADP + H(+) [RHEA:40327]
  1-octadecanoyl-2-(9Z,12Z)-octadecadienoyl-sn-glycerol + ATP = 1-octadecanoyl-2-(9Z,12Z-octadecadienoyl)-sn-glycero-3-phosphate + ADP + H(+) [RHEA:40339]
  1-hexadecanoyl-2-(5Z,8Z,11Z,14Z-eicosatetraenoyl)-sn-glycerol + ATP = 1-hexadecanoyl-2-(5Z,8Z,11Z,14Z-eicosatetraenoyl)-sn-glycero-3-phosphate + ADP + H(+) [RHEA:40335]
  1-eicosanoyl-2-(5Z,8Z,11Z,14Z)-eicosatetraenoyl-sn-glycerol + ATP = 1-eicosanoyl-2-(5Z,8Z,11Z,14Z)-eicosatetraenoyl-sn-glycero-3-phosphate + ADP + H(+) [RHEA:40331]
  1,2-di-(5Z,8Z,11Z,14Z)-eicosatetraenoyl-sn-glycerol + ATP = 1,2-di-(5Z,8Z,11Z,14Z)-eicosatetraenoyl-sn-glycero-3-phosphate + ADP + H(+) [RHEA:40351]
  1,2-di-(9Z,12Z-octadecadienoyl)-sn-glycerol + ATP = 1,2-di-(9Z,12Z-octadecadienoyl)-sn-glycero-3-phosphate + ADP + H(+) [RHEA:40355]
Member: diacylglycerol kinase (ATP) (EC 2.7.1.107). Genes: Dgkd_0 (STECAR_R07631, A0A7K6WB11)
  1,2-di-(9Z-octadecenoyl)-sn-glycerol + ATP = 1,2-di-(9Z-octadecenoyl)-sn-glycero-3-phosphate + ADP + H(+) [RHEA:40327]
  a 1,2-diacyl-sn-glycerol + ATP = a 1,2-diacyl-sn-glycero-3-phosphate + ADP + H(+) [RHEA:10272]
Member: diacylglycerol kinase (ATP) (EC 2.7.1.107); acylglycerol kinase (EC 2.7.1.94); ceramide kinase (EC 2.7.1.138). Genes: Agk (STECAR_R14142, A0A7K6WUR3)
  1,2-di-(9Z-octadecenoyl)-sn-glycerol + ATP = 1,2-di-(9Z-octadecenoyl)-sn-glycero-3-phosphate + ADP + H(+) [RHEA:40327]
  a 1,2-diacyl-sn-glycerol + ATP = a 1,2-diacyl-sn-glycero-3-phosphate + ADP + H(+) [RHEA:10272]
  a monoacylglycerol + ATP = a monoacyl-sn-glycero-3-phosphate + ADP + H(+) [RHEA:19293]
  1-hexadecanoyl-sn-glycerol + ATP = 1-hexadecanoyl-sn-glycero-3-phosphate + ADP + H(+) [RHEA:43308]
  N-(hexanoyl)sphing-4-enine + ATP = N-hexanoylsphing-4-enine 1-phosphate + ADP + H(+) [RHEA:43312]
  2-(5Z,8Z,11Z,14Z-eicosatetraenoyl)-glycerol + ATP = 2-(5Z,8Z,11Z,14Z-eicosatetraenoyl)-sn-glycero-3-phosphate + ADP + H(+) [RHEA:43316]
  a 2-acylglycerol + ATP = a 2-acyl-sn-glycerol 3-phosphate + ADP + H(+) [RHEA:39847]
  a 1-acyl-sn-glycerol + ATP = a 1-acyl-sn-glycero-3-phosphate + ADP + H(+) [RHEA:33747]
  1-(5Z,8Z,11Z,14Z-eicosatetraenoyl)-sn-glycerol + ATP = 1-(5Z,8Z,11Z,14Z-eicosatetraenoyl)-sn-glycero-3-phosphate + ADP + H(+) [RHEA:43328]
  1-(9Z-octadecenoyl)-sn-glycerol + ATP = 1-(9Z-octadecenoyl)-sn-glycero-3-phosphate + ADP + H(+) [RHEA:41079]
  an N-acylsphing-4-enine + ATP = an N-acylsphing-4-enine 1-phosphate + ADP + H(+) [RHEA:17929]
Member: diacylglycerol kinase (ATP) (EC 2.7.1.107); alkylglycerol kinase (EC 2.7.1.93). Genes: Dgkz (STECAR_R00688, A0A7K6WR23)
  1,2-di-(9Z-octadecenoyl)-sn-glycerol + ATP = 1,2-di-(9Z-octadecenoyl)-sn-glycero-3-phosphate + ADP + H(+) [RHEA:40327]
  a 1,2-diacyl-sn-glycerol + ATP = a 1,2-diacyl-sn-glycero-3-phosphate + ADP + H(+) [RHEA:10272]
  1-octadecanoyl-2-(5Z,8Z,11Z,14Z-eicosatetraenoyl)-sn-glycerol + ATP = 1-octadecanoyl-2-(5Z,8Z,11Z,14Z-eicosatetraenoyl)-sn-glycero-3-phosphate + ADP + H(+) [RHEA:40323]
  1,2-didecanoyl-sn-glycerol + ATP = 1,2-didecanoyl-sn-glycero-3-phosphate + ADP + H(+) [RHEA:43428]
  a 1-O-alkyl-sn-glycerol + ATP = a 1-O-alkyl-sn-glycero-3-phosphate + ADP + H(+) [RHEA:16937]
  1-O-hexadecyl-2-acetyl-sn-glycerol + ATP = 1-O-hexadecyl-2-acetyl-sn-glycero-3-phosphate + ADP + H(+) [RHEA:41676]
  1-O-hexadecyl-sn-glycerol + ATP = 1-O-hexadecyl-sn-glycero-3-phosphate + ADP + H(+) [RHEA:41672]
  1-O-alkyl-2-acyl-sn-glycerol + ATP = 1-O-alkyl-2-acyl-sn-glycero-3-phosphate + ADP + H(+) [RHEA:44072]
  1-O-hexadecyl-2-(5Z,8Z,11Z,14Z-eicosatetraenoyl)-sn-glycerol + ATP = 1-O-hexadecyl-2-(5Z,8Z,11Z,14Z-eicosatetraenoyl)-sn-glycero-3-phosphate + ADP + H(+) [RHEA:40403]
  1-hexadecanoyl-2-(9Z-octadecenoyl)-sn-glycerol + ATP = 1-hexadecanoyl-2-(9Z-octadecenoyl)-sn-glycero-3-phosphate + ADP + H(+) [RHEA:43416]
  1-O-hexadecyl-2-(9Z-octadecenoyl)-sn-glycerol + ATP = 1-O-hexadecyl-2-(9Z-octadecenoyl)-sn-glycero-3-phosphate + ADP + H(+) [RHEA:40407]
  1-eicosanoyl-2-(5Z,8Z,11Z,14Z)-eicosatetraenoyl-sn-glycerol + ATP = 1-eicosanoyl-2-(5Z,8Z,11Z,14Z)-eicosatetraenoyl-sn-glycero-3-phosphate + ADP + H(+) [RHEA:40331]
  1,2-di-(5Z,8Z,11Z,14Z)-eicosatetraenoyl-sn-glycerol + ATP = 1,2-di-(5Z,8Z,11Z,14Z)-eicosatetraenoyl-sn-glycero-3-phosphate + ADP + H(+) [RHEA:40351]
  1-hexadecanoyl-2-(5Z,8Z,11Z,14Z-eicosatetraenoyl)-sn-glycerol + ATP = 1-hexadecanoyl-2-(5Z,8Z,11Z,14Z-eicosatetraenoyl)-sn-glycero-3-phosphate + ADP + H(+) [RHEA:40335]
  1-(9Z-octadecenoyl)-2-hexadecanoyl-sn-glycerol + ATP = 1-(9Z)-octadecenoyl-2-hexadecanoyl-sn-glycero-3-phosphate + ADP + H(+) [RHEA:43420]
  1,2-ditetradecanoyl-sn-glycerol + ATP = 1,2-ditetradecanoyl-sn-glycero-3-phosphate + ADP + H(+) [RHEA:43444]
  1-octadecanoyl-2-(4Z,7Z,10Z,13Z,16Z,19Z-docosahexaenoyl)-sn-glycerol + ATP = 1-octadecanoyl-2-(4Z,7Z,10Z,13Z,16Z,19Z-docosahexaenoyl)-sn-glycero-3-phosphate + ADP + H(+) [RHEA:40359]
  1-octadecanoyl-2-(9Z-octadecenoyl)-sn-glycerol + ATP = 1-octadecanoyl-2-(9Z-octadecenoyl)-sn-glycero-3-phosphate + ADP + H(+) [RHEA:43424]

Pathway: glycerolipid metabolism (lipid metabolism) in Steatornis caripensis.
